# Pantothenate and CoA biosynthesis - Mycoplasma anserisalpingitidis
KEGG pathway mans00770
Organism: Mycoplasma anserisalpingitidis (Prokaryotes > Bacteria > Mycoplasmatota > Mycoplasma)
Genes are placed on KEGG's reference pathway by orthology. The organism may not use every step.
Only part of this genome's gene assignments is listed here.
Class: Metabolism > Metabolism of cofactors and vitamins

Reactions
D-4'-Phosphopantothenate => (R)-4'-Phosphopantothenoyl-L-cysteine. CTP + D-4'-Phosphopantothenate + L-Cysteine <=> CMP + Diphosphate + (R)-4'-Phosphopantothenoyl-L-cysteine (R04231, EC 6.3.2.5). Catalysed by phosphopantothenoylcysteine decarboxylase / phosphopantothenate---cysteine ligase: coaBC (FRW55_02220).
(R)-4'-Phosphopantothenoyl-L-cysteine => Pantetheine 4'-phosphate. (R)-4'-Phosphopantothenoyl-L-cysteine <=> Pantetheine 4'-phosphate + CO2 (R03269, EC 4.1.1.36). Catalysed by phosphopantothenoylcysteine decarboxylase / phosphopantothenate---cysteine ligase: coaBC.
3-Aminopropanal => beta-Alanine. 3-Aminopropanal + NAD+ + H2O <=> beta-Alanine + NADH + H+ (R00904, EC 1.2.1.3). Catalysed by aldehyde dehydrogenase (NAD+): FRW55_03120.

Modules complete in this genome
Coenzyme A biosynthesis, pantothenate => CoA (M00120)
